One subsystem of 10090 (GEMsforTrophicLevels), a genome-scale metabolic model of Mus musculus: 59 reactions and 52 genes.

reaction | equation | compartment | EC | gene rule | PMID
HMR_8545 | arachidonate + O2 => 12(R)-HPETE | cytosol | 1.13.11.- | Alox12b | -
HMR_8546 | (13E)-11alpha-hydroxy-9,15-dioxoprost-13-enoate + H+ + NADPH <=> NADP+ + prostaglandin E1 | cytosol | - | Dhrs4 or Cbr3 or Cbr1 or Cbr1b | -
HMR_8547 | H2O + leukotriene C4 <=> glycine + leukotriene F4 | cytosol | - | - | -
HMR_8552 | H2O + LTD4 <=> glycine + leukotriene E4 | cytosol | - | - | -
HMR_8549 | H2O + leukotriene F4 <=> glutamate + leukotriene E4 | cytosol | - | - | -
HMR_8548 | H2O + leukotriene C4 <=> glutamate + LTD4 | endoplasmic reticulum | 2.3.2.2 | Ggt5 or Ggt1 or Ggt7 or Ggt6 | -
HMR_8554 | arachidonate + H+ + NADPH + O2 => 12-hydroxy-arachidonate + H2O + NADP+ | endoplasmic reticulum | 1.14.14.1 | Cyp2f2 | -
HMR_8555 | arachidonate + H+ + NADPH + O2 => 18-hydroxy-arachidonate + H2O + NADP+ | endoplasmic reticulum | 1.14.14.1 | Cyp4f13 or Cyp4f16 or Cyp4f37 or Cyp4f17 | -
HMR_8556 | arachidonate + H+ + NADPH + O2 => 10-HETE + H2O + NADP+ | endoplasmic reticulum | 1.14.14.1 | Cyp4a31 or Cyp4a32 or Cyp4a10 or Cyp4a30b | -
HMR_8557 | arachidonate + H+ + NADPH + 2 O2 => H2O + NADP+ + prostaglandin H2 | cytosol | 1.14.99.1 | Ptgs2 or Ptgs1 | -
HMR_8558 | arachidonate + H+ + NADPH + 2 O2 => H2O + NADP+ + prostaglandin H2 | endoplasmic reticulum | 1.14.99.1 | Ptgs2 or Ptgs1 | -
HMR_8559 | prostaglandin D2 <=> prostaglandin H2 | endoplasmic reticulum | 5.3.99.2 | Ptgds or Hpgds | -
HMR_8560 | prostaglandin E2 <=> prostaglandin H2 | endoplasmic reticulum | 5.3.99.3 | Ptges2 or Ptges or Ptges3 | -
HMR_8561 | 20-OH-LTB4 + O2 => 20-COOH-LTB4 + H+ + H2O | endoplasmic reticulum | - | - | -
Cytochrome P450 Leukotriene B4 | 20-OH-LTB4 + NADPH + 1.5 O2 => 20-COOH-LTB4 + 2 H2O + NADP+ | endoplasmic reticulum | - | - | 11160764, 2172735, 3001504
Phosphatidate Phosphatase | H2O + 1-lyso-2-arachidonoyl-phosphatidate <=> Pi + 2-arachidonoylglycerol | Golgi apparatus | 3.1.3.4 | Plpp3 | 11641243
Phosphatidate Phosphatase | H2O + 1-lyso-2-arachidonoyl-phosphatidate <=> Pi + 2-arachidonoylglycerol | endoplasmic reticulum | 3.1.3.4 | Plpp3 | 11641243
Prostaglandin-Endoperoxide Synthase | O2 + 2-arachidonoylglycerol => 12-hydroperoxyeicosatetraenoate-glyceryl-ester | endoplasmic reticulum | 1.14.99.1 | Ptgs2 or Ptgs1 | 12244105
RE2078 | prostaglandin E2 <=> H2O + prostaglandin A2 | mitochondria | - | - | 10200320, 234423
Glutathione Transferase | GSH + prostaglandin A2 <=> S-(PGA2)-glutathione | mitochondria | 2.5.1.18 | Mgst1 or Gstz1 or Gstk1 | 9755286
Long-Chain-Fatty-Acid- Coenzyme A Ligase | 6,7-dihydro-5-oxo-12-epi-LTB4 + ATP + CoA <=> 5-oxo-12(R)-hydroxy-eicosa-(8E,10E,14Z)-trienoyl-CoA + AMP + PPi | mitochondria | 6.2.1.3 | Acsl1 or Acsl6 or Acsl5 or Acsl4 or Acsl3 | 9784915
Long-Chain-Fatty-Acid- Coenzyme A Ligase | 6,7-dihydro-5-oxo-12-epi-LTB4 + ATP + CoA <=> 5-oxo-12(R)-hydroxy-eicosa-(8E,10E,14Z)-trienoyl-CoA + AMP + PPi | endoplasmic reticulum | 6.2.1.3 | Acsl1 or Acsl6 or Acsl5 or Slc27a2 or Acsl4 or Acsl3 | 9784915
Long-Chain-Fatty-Acid- Coenzyme A Ligase | 6,7-dihydro-5-oxo-12-epi-LTB4 + ATP + CoA <=> 5-oxo-12(R)-hydroxy-eicosa-(8E,10E,14Z)-trienoyl-CoA + AMP + PPi | peroxisome | 6.2.1.3 | Acsl1 or Acsl6 or Acsl5 or Slc27a2 or Acsl4 or Acsl3 | 9784915
3-Hydroxyacyl Coenzyme A Dehydrogenase | NAD+ + 3(S),12(R)-dihydroxy-5-oxo-eicosa-(8E,10E,14Z)-trienoyl-CoA <=> H+ + NADH + 3,5-dioxo-12(R)-hydroxy-eicosa-(8E,10E,14Z)-trienoyl-CoA | cytosol | 1.1.1.35 | Hsd17b10 | 7649996
Palmitoyl Coenzyme A Hydrolase | H2O + 3-oxo-10(R)-hydroxy-octadeca-(6E,8E,12Z)-trienoyl-CoA <=> 3-oxo-10(R)-hydroxy-octadeca-(6E,8E,12Z)-trienoate + CoA + H+ | cytosol | 3.1.2.2 | Acot2 or Acot3 or Baat or Acot5 or Acot6 or Acot1 or ENSMUSG00000113475 | 11673457
3-Hydroxyacyl Coenzyme A Dehydrogenase | NAD+ + 3(S),12(S)-dihydroxy-5-oxo-eicosa-(8E,10E,14Z)-trienoyl-CoA <=> H+ + NADH + 3,5-dioxo-12(S)-hydroxy-eicosa-(8E,10E,14Z)-trienoyl-CoA | cytosol | 1.1.1.35 | Hsd17b10 | 7649996
Palmitoyl Coenzyme A Hydrolase | H2O + 3-oxo-10(S)-hydroxy-octadeca-(6E,8E,12Z)-trienoyl-CoA <=> 3-oxo-10(S)-hydroxy-octadeca-(6E,8E,12Z)-trienoate + CoA + H+ | cytosol | 3.1.2.2 | Acot2 or Acot3 or Baat or Acot5 or Acot6 or Acot1 or ENSMUSG00000113475 | 11673457
RE3421 | prostaglandin J2 <=> delta-12-prostaglandin J2 | mitochondria | 1.5.1.29 | - | 11786541, 8521498
Glutathione Transferase | GSH + delta-12-prostaglandin J2 <=> S-(9-deoxy-delta9,12-PGD2)-glutathione | mitochondria | 2.5.1.18 | Mgst1 or Gstz1 or Gstk1 | 9755286
RE3421 | prostaglandin J2 <=> delta-12-prostaglandin J2 | endoplasmic reticulum | - | - | 11786541, 8521498
Glutathione Transferase | delta-12-prostaglandin J2 + GSH <=> S-(9-deoxy-delta9,12-PGD2)-glutathione | endoplasmic reticulum | 2.5.1.18 | Mgst1 or Mgst3 or Mgst2 | 9755286
Leukotriene-B4 20-Monooxygenase | 10,11-dihydro-12-epi-LTB4 + H+ + NADPH + O2 => 20-OH-10,11-dihydro-LTB4 + H2O + NADP+ | cytosol | 1.14.13.30 | - | 8244977, 9862787
Leukotriene-B4 20-Monooxygenase | H+ + NADPH + O2 + 10,11-dihydro-12-epi-LTB4 => 20-OH-10,11-dihydro-LTB4 + H2O + NADP+ | endoplasmic reticulum | 1.14.13.30 | Cyp4f18 or Cyp4f14 or Cyp4f39 or Cyp4f15 or Cyp4f40 | 8244977, 9862787
Palmitoyl Coenzyme A Hydrolase | H2O + 3(S),10(R)-OH-octadeca-6-trans-4,12-cis-trienoyl-CoA <=> CoA + H+ + 3(S),10(R)-OH-octadeca-6-trans-4,12-cis-trienoate | cytosol | 3.1.2.2 | Acot2 or Acot3 or Baat or Acot5 or Acot6 or Acot1 or ENSMUSG00000113475 | 11673457
Long-Chain-Fatty-Acid- Coenzyme A Ligase | 10,11-dihydro-12-epi-LTB4 + ATP + CoA <=> 10,11-dihydro-LTB4-CoA + AMP + PPi | mitochondria | 6.2.1.3 | Acsl1 or Acsl6 or Acsl5 or Acsl4 or Acsl3 | 9784915
Long-Chain-Fatty-Acid- Coenzyme A Ligase | ATP + CoA + 10,11-dihydro-12-epi-LTB4 <=> 10,11-dihydro-LTB4-CoA + AMP + PPi | endoplasmic reticulum | 6.2.1.3 | Acsl1 or Acsl6 or Acsl5 or Slc27a2 or Acsl4 or Acsl3 | 9784915
Long-Chain-Fatty-Acid- Coenzyme A Ligase | 10,11-dihydro-12-epi-LTB4 + ATP + CoA <=> 10,11-dihydro-LTB4-CoA + AMP + PPi | peroxisome | 6.2.1.3 | Acsl1 or Acsl6 or Acsl5 or Slc27a2 or Acsl4 or Acsl3 | 9784915
3-Hydroxyacyl Coenzyme A Dehydrogenase | NAD+ + 3(S),5(S),12(R)-trihydroxy-eicosa-8-trans-6,14-cis-trienoyl-CoA <=> H+ + NADH + 3-oxo-5(S),12(R)-dihydroxy-eicosa-8-trans-6,14-cis-trienoyl-CoA | cytosol | 1.1.1.35 | Hsd17b10 | 11368003, 9862787
RE3449C | 3 arachidonate + 5 H+ + 5 O2- => 3 9-peroxy-(5Z,7E,11Z,14Z)-eicosatetraenoate + 4 H2O | cytosol | - | - | 2123555
RE3452C | 3 arachidonate + 5 H+ + 5 O2- => 3 12-peroxy-(5Z,8Z,10E,14Z)-eicosatetraenoate + 4 H2O | cytosol | - | - | 2123555
RE3455C | 4 arachidonate + 5 O2 => 4 8-peroxy-(5Z,9E,11Z,14Z)-eicosatetraenoate + 2 H2O | cytosol | - | - | 2123555
RE3458C | 3 arachidonate + 5 H+ + 5 O2- => 3 11-peroxy-(5Z,8Z,12E,14Z)-eicosatetraenoate + 4 H2O | cytosol | - | - | 2123555
RE3490 | 15(S)-HPETE <=> 15(S)-HEPE + H2O | cytosol | 3.1.2.2 | - | 11034610
Arachidonate 5-Lipoxygenase | O2 + (18R)-HEPE => H2O + 5,6-epoxy,(18R)-HEPE | nucleus | 1.13.11.34 | Alox5 | 11034610
Glutathione Transferase | GSH + 9-deoxy-delta12-PGD2 <=> S-(9-deoxy-delta12-PGD2)-glutathione | mitochondria | 2.5.1.18 | Mgst1 or Gstz1 or Gstk1 | 9755286
Glutathione Transferase | GSH + prostaglandin J2 <=> S-(PGJ2)-glutathione | mitochondria | 2.5.1.18 | Mgst1 or Gstz1 or Gstk1 | 9755286
Glutathione Transferase | GSH + prostaglandin J2 <=> S-(PGJ2)-glutathione | endoplasmic reticulum | 2.5.1.18 | Mgst1 or Mgst3 or Mgst2 | 9755286
RE3535 | 2 H+ + prostaglandin D2 <=> H2O + 9-deoxy-delta12-PGD2 | endoplasmic reticulum | 1.13.11.34 | - | 9755286
Glutathione Transferase | GSH + 9-deoxy-delta12-PGD2 <=> S-(9-deoxy-delta12-PGD2)-glutathione | endoplasmic reticulum | 2.5.1.18 | Mgst1 or Mgst3 or Mgst2 | 9755286
Glutathione Transferase | GSH + prostaglandin A2 <=> S-(PGA2)-glutathione | endoplasmic reticulum | 2.5.1.18 | Mgst1 or Mgst3 or Mgst2 | 9755286
Glutathione Transferase | GSH + prostaglandin A1 <=> S-(PGA1)-glutathione | mitochondria | 2.5.1.18 | Mgst1 or Gstz1 or Gstk1 | 9755286
Glutathione Transferase | GSH + prostaglandin A1 <=> S-(PGA1)-glutathione | endoplasmic reticulum | 2.5.1.18 | Mgst1 or Mgst3 or Mgst2 | 9755286
Palmitoyl Coenzyme A Hydrolase | H2O + 18-CoA-18-oxo-dinor-LTB4 <=> CoA + H+ + omega-carboxy-trinor-LTB4 | cytosol | 3.1.2.2 | Acot2 or Acot3 or Baat or Acot5 or Acot6 or Acot1 or ENSMUSG00000113475 | 11673457
3-Hydroxyacyl Coenzyme A Dehydrogenase | NAD+ + 20-CoA-20-oxo-18r-hydroxy-LTB4 <=> H+ + NADH + 18,20-dioxo-20-CoA-LTB4 | cytosol | 1.1.1.35 | Hsd17b10 | 12054595
Prostaglandin-E Synthase | prostaglandin H1 <=> prostaglandin E1 | nucleus | 5.3.99.3 | Ptges3 | 9115911, 9732298
Carbonyl Reductase (NADPH) | H+ + NADPH + 12-oxo-20-carboxy-LTB4 <=> NADP+ + 12-oxo-10,11-dihydro-20-COOH-LTB4 | mitochondria | 1.1.1.184 | Dhrs4 | 8244977, 9862787
Carbonyl Reductase (NADPH) | H+ + NADPH + 12-oxo-20-carboxy-LTB4 <=> NADP+ + 12-oxo-10,11-dihydro-20-COOH-LTB4 | peroxisome | 1.1.1.184 | Dhrs4 | 8244977, 9862787
Formation of 15-Keto-Prostaglandin F2A | NAD+ + prostaglandin F2alpha <=> H+ + NADH + 15-Keto-Prostaglandin F2A | cytosol | 1.1.1.141, 1.1.1.196 | Hpgd | 21962087
Formation of Thromboxane B2 | H2O + thromboxane A2 <=> thromboxane B2 | cytosol | - | - | 21962087

Subsystem: Eicosanoid metabolism